Clusters of the STRING functional association network
Organism: Nakaseomyces glabratus CBS 138

Glucan exo-1,3-beta-glucosidase activity, and Glycosyl transferase, family 48: FKS3, Q6FJ68_CANGA, FKS2, Q6FR70_CANGA, Q6FSM1_CANGA, FKS1, Q6FTS0_CANGA
Mixed, incl. Aldo/keto reductase family, and Glyoxylate reductase activity: Q6FL53_CANGA, Q6FLW4_CANGA, Q6FM55_CANGA, Q6FMC2_CANGA, Q6FMS1_CANGA, Q6FND1_CANGA, Q6FNS6_CANGA, Q6FNX6_CANGA, Q6FP30_CANGA, Q6FP64_CANGA, Q6FPS5_CANGA, Q6FQY0_CANGA, Q6FRB5_CANGA, Q6FU26_CANGA, Q6FV28_CANGA, Q6FV29_CANGA, Q6FV30_CANGA, Q6FWM2_CANGA, Q6FY54_CANGA
Aldo/keto reductase family, and NADH:flavin oxidoreductase / NADH oxidase family: Q6FLW4_CANGA, Q6FM55_CANGA, Q6FMS1_CANGA, Q6FNS6_CANGA, Q6FPS5_CANGA, Q6FQY0_CANGA, Q6FRB5_CANGA, Q6FV28_CANGA, Q6FV29_CANGA, Q6FV30_CANGA, Q6FWM2_CANGA, Q6FY54_CANGA
Mixed, incl. Aldo/keto reductase, conserved site, and NAD(P)-binding domain: Q6FLW4_CANGA, Q6FMS1_CANGA, Q6FNS6_CANGA, Q6FPS5_CANGA, Q6FRB5_CANGA, Q6FWM2_CANGA
Glyoxylate reductase activity, and Impact family: Q6FL53_CANGA, Q6FND1_CANGA, Q6FNX6_CANGA, Q6FP30_CANGA, Q6FP64_CANGA
Mixed, incl. Negative regulation of cyclin-dependent protein kinase activity, and Single-stranded DNA binding: Q6FJX1_CANGA, Q6FKU0_CANGA, Q6FMW3_CANGA, Q6FN14_CANGA, Q6FN98_CANGA, Q6FPA9_CANGA
Glycerophospholipid metabolism, and Inositol biosynthetic process: Q6FIJ2_CANGA, Q6FIV5_CANGA, Q6FIY8_CANGA, Q6FJQ7_CANGA, Q6FKA7_CANGA, Q6FLB5_CANGA, Q6FLB7_CANGA, Q6FLI6_CANGA, Q6FMA8_CANGA, Q6FMG8_CANGA, Q6FMS4_CANGA, OPI1, GPD1, Q6FNW8_CANGA, PSD1, Q6FPI0_CANGA, ATG15, Q6FPW9_CANGA, Q6FQ20_CANGA, PSD2, INO4, INO1, Q6FQJ3_CANGA, Q6FQN8_CANGA, Q6FQP4_CANGA, Q6FQR8_CANGA, Q6FQT1_CANGA, Q6FSE5_CANGA, Q6FSE7_CANGA, Q6FSQ4_CANGA, Q6FTE4_CANGA, Q6FTH9_CANGA, Q6FTU6_CANGA, Q6FTZ2_CANGA, Q6FTZ9_CANGA, OPI3, Q6FV51_CANGA, CHO2, Q6FVD1_CANGA, Q6FVJ9_CANGA, Q6FVW7_CANGA, Q6FVW8_CANGA, GPD2-2, Q6FWT3_CANGA, Q6FWT7_CANGA, INO2, PGS1, Q6FXQ0_CANGA
Glycerophospholipid metabolism, and Neutral lipid metabolic process: Q6FIJ2_CANGA, Q6FIV5_CANGA, Q6FIY8_CANGA, Q6FJQ7_CANGA, Q6FKA7_CANGA, Q6FLB5_CANGA, Q6FLB7_CANGA, Q6FLI6_CANGA, Q6FMA8_CANGA, Q6FMG8_CANGA, Q6FMS4_CANGA, GPD1, Q6FNW8_CANGA, PSD1, Q6FPI0_CANGA, ATG15, Q6FQ20_CANGA, PSD2, Q6FQJ3_CANGA, Q6FQN8_CANGA, Q6FQP4_CANGA, Q6FQR8_CANGA, Q6FQT1_CANGA, Q6FSE5_CANGA, Q6FSQ4_CANGA, Q6FTE4_CANGA, Q6FTH9_CANGA, Q6FTU6_CANGA, Q6FTZ2_CANGA, Q6FTZ9_CANGA, OPI3, Q6FV51_CANGA, CHO2, Q6FVD1_CANGA, Q6FVJ9_CANGA, Q6FVW7_CANGA, Q6FVW8_CANGA, GPD2-2, Q6FWT3_CANGA, Q6FWT7_CANGA, PGS1, Q6FXQ0_CANGA
Glycerophospholipid metabolism: Q6FIJ2_CANGA, Q6FJQ7_CANGA, Q6FKA7_CANGA, Q6FLB7_CANGA, Q6FLI6_CANGA, Q6FMA8_CANGA, Q6FMG8_CANGA, Q6FMS4_CANGA, GPD1, Q6FNW8_CANGA, PSD1, Q6FPI0_CANGA, ATG15, Q6FQ20_CANGA, PSD2, Q6FQJ3_CANGA, Q6FQN8_CANGA, Q6FQR8_CANGA, Q6FQT1_CANGA, Q6FSE5_CANGA, Q6FSQ4_CANGA, Q6FTE4_CANGA, Q6FTH9_CANGA, Q6FTU6_CANGA, Q6FTZ2_CANGA, Q6FTZ9_CANGA, OPI3, Q6FV51_CANGA, CHO2, Q6FVD1_CANGA, Q6FVJ9_CANGA, Q6FVW8_CANGA, GPD2-2, Q6FWT3_CANGA, PGS1, Q6FXQ0_CANGA
Phospholipid metabolism, and Synthesis of PE: Q6FKA7_CANGA, Q6FLI6_CANGA, Q6FMA8_CANGA, PSD1, Q6FQ20_CANGA, PSD2, Q6FQN8_CANGA, Q6FQT1_CANGA, Q6FTE4_CANGA, Q6FTU6_CANGA, Q6FTZ2_CANGA, OPI3, CHO2, Q6FWT3_CANGA, PGS1
Phospholipid metabolism: PSD1, PSD2, OPI3, CHO2, Q6FWT3_CANGA
Synthesis of PE, and Phosphatidic acid metabolic process: Q6FKA7_CANGA, Q6FLI6_CANGA, Q6FMA8_CANGA, Q6FQ20_CANGA, Q6FTU6_CANGA, Q6FTZ2_CANGA
Glycerolipid metabolism: Q6FIJ2_CANGA, Q6FLB7_CANGA, Q6FMG8_CANGA, Q6FMS4_CANGA, GPD1, Q6FNW8_CANGA, Q6FPI0_CANGA, ATG15, Q6FQJ3_CANGA, Q6FQR8_CANGA, Q6FSE5_CANGA, Q6FSQ4_CANGA, Q6FTH9_CANGA, Q6FTZ9_CANGA, Q6FV51_CANGA, Q6FVD1_CANGA, Q6FVW8_CANGA, GPD2-2
Triacylglycerol lipase, N-terminal, and HDL remodeling: Q6FIJ2_CANGA, Q6FMS4_CANGA, ATG15, Q6FTH9_CANGA, Q6FTZ9_CANGA, Q6FV51_CANGA
Phosphate acyltransferases: Q6FLB7_CANGA, Q6FMG8_CANGA, Q6FQR8_CANGA, Q6FVD1_CANGA, Q6FVW8_CANGA
Inositol biosynthetic process: OPI1, Q6FPW9_CANGA, INO4, INO1, Q6FSE7_CANGA, INO2
Mixed, incl. Phospholipid catabolic process, and Water channel activity: MP65, PIR3, Q6FKI1_CANGA, NTE1, SUN4, Q6FP32_CANGA, Q6FRF8_CANGA, Q6FRQ7_CANGA, Q6FS08_CANGA, Q6FSU9_CANGA, Q6FTQ6_CANGA, Q6FU99_CANGA, Q6FV10_CANGA, Q6FV87_CANGA, FPS2, Q6FVF4_CANGA, AQY1, FPS1, Q6FXD8_CANGA, Q6FXZ8_CANGA, Q6FY39_CANGA, PLB2, PLB1
Mixed, incl. Phospholipid catabolic process, and CAP domain: MP65, PIR3, NTE1, SUN4, Q6FP32_CANGA, Q6FRF8_CANGA, Q6FSU9_CANGA, Q6FU99_CANGA, Q6FVF4_CANGA, Q6FY39_CANGA, PLB2, PLB1
CAP domain, and Golgi Cisternae Pericentriolar Stack Reorganization: PIR3, Q6FRF8_CANGA, Q6FSU9_CANGA, Q6FU99_CANGA, Q6FY39_CANGA
Phosphatidyl phospholipase B activity, and Glycerophospholipid catabolic process: NTE1, Q6FP32_CANGA, Q6FVF4_CANGA, PLB2, PLB1
Water channel activity, and Triglyceride metabolism: Q6FKI1_CANGA, Q6FRQ7_CANGA, Q6FS08_CANGA, Q6FTQ6_CANGA, Q6FV10_CANGA, Q6FV87_CANGA, FPS2, AQY1, FPS1, Q6FXD8_CANGA, Q6FXZ8_CANGA
Alditol catabolic process, and Water channel activity: Q6FKI1_CANGA, Q6FRQ7_CANGA, Q6FV87_CANGA, AQY1, FPS1
AB hydrolase 4 family, and PGAP1-like protein: Q6FJH6_CANGA, Q6FKM9_CANGA, Q6FKU7_CANGA, Q6FUF8_CANGA, Q6FYA3_CANGA
TP53 Regulates Transcription of Genes Involved in Cytochrome C Release, and Yeast mitochondrial distribution and morphology (MDM) proteins: Q6FIN3_CANGA, Q6FJD4_CANGA, MDM32, Q6FSS5_CANGA, Q6FTB4_CANGA, Q6FY90_CANGA
Mixed, incl. Sphingolipid metabolism, and SPOTS complex: B4UN12_CANGA, LIP1, Q6FJ03_CANGA, Q6FJC8_CANGA, Q6FJH1_CANGA, Q6FKW4_CANGA, Q6FLC1_CANGA, Q6FMG3_CANGA, Q6FMR1_CANGA, Q6FMY9_CANGA, Q6FN36_CANGA, Q6FN50_CANGA, Q6FNE5_CANGA, TSC10, Q6FQN7_CANGA, Q6FQQ7_CANGA, Q6FRV5_CANGA, SUR2, Q6FSD9_CANGA, Q6FSI2_CANGA, Q6FT53_CANGA, Q6FT63_CANGA, Q6FTN1_CANGA, Q6FTR0_CANGA, Q6FU10_CANGA, Q6FU29_CANGA, DAP1, SCS7, Q6FUW9_CANGA
Sphingolipid metabolism, and SPOTS complex: B4UN12_CANGA, LIP1, Q6FJ03_CANGA, Q6FJH1_CANGA, Q6FKW4_CANGA, Q6FLC1_CANGA, Q6FMG3_CANGA, Q6FMR1_CANGA, Q6FMY9_CANGA, Q6FN50_CANGA, Q6FNE5_CANGA, TSC10, Q6FQQ7_CANGA, Q6FRV5_CANGA, SUR2, Q6FSD9_CANGA, Q6FSI2_CANGA, Q6FT63_CANGA, Q6FTN1_CANGA, Q6FTR0_CANGA, Q6FUW9_CANGA
Sphingolipid metabolism: B4UN12_CANGA, Q6FJ03_CANGA, Q6FJH1_CANGA, Q6FLC1_CANGA, Q6FMG3_CANGA, Q6FMR1_CANGA, Q6FMY9_CANGA, Q6FN50_CANGA, TSC10, Q6FQQ7_CANGA, Q6FRV5_CANGA, SUR2, Q6FSD9_CANGA, Q6FT63_CANGA, Q6FTN1_CANGA, Q6FTR0_CANGA
Sphingolipid metabolism: Q6FJ03_CANGA, Q6FJH1_CANGA, Q6FLC1_CANGA, Q6FMG3_CANGA, Q6FMR1_CANGA, Q6FN50_CANGA, Q6FQQ7_CANGA, Q6FRV5_CANGA, SUR2, Q6FSD9_CANGA
Sphingolipid metabolism: Q6FJH1_CANGA, Q6FMG3_CANGA, Q6FMR1_CANGA, Q6FN50_CANGA, SUR2
SPOTS complex: B4UN12_CANGA, Q6FMY9_CANGA, TSC10, Q6FT63_CANGA, Q6FTR0_CANGA
TP53 Regulates Transcription of DNA Repair Genes, and Regulation of histone H2B conserved C-terminal lysine ubiquitination: Q6FJW9_CANGA, Q6FKC3_CANGA, Q6FKC7_CANGA, POB3, SPT6, RPB2, Q6FM80_CANGA, SPT4, Q6FP15_CANGA, Q6FP45_CANGA, Q6FPE2_CANGA, Q6FPN4_CANGA, BUR1, RPB5, Q6FQE5_CANGA, Q6FQQ4_CANGA, RPB1, RTF1, Q6FRQ1_CANGA, SPT5, RPB9, Q6FT27_CANGA, Q6FUK8_CANGA, Q6FUY2_CANGA, Q6FVE8_CANGA, Q6FVS0_CANGA, IWS1, Q6FW48_CANGA, Q6FW93_CANGA, SPT16, BUR2, Q6FXB0_CANGA, Q6FXJ9_CANGA
RNA Polymerase II Transcription Elongation, and Transcription elongation factor complex: Q6FJW9_CANGA, Q6FKC3_CANGA, Q6FKC7_CANGA, POB3, SPT6, RPB2, Q6FM80_CANGA, SPT4, Q6FP15_CANGA, Q6FPE2_CANGA, Q6FPN4_CANGA, RPB5, Q6FQE5_CANGA, Q6FQQ4_CANGA, RPB1, RTF1, Q6FRQ1_CANGA, SPT5, RPB9, Q6FT27_CANGA, Q6FUK8_CANGA, Q6FUY2_CANGA, Q6FVE8_CANGA, Q6FVS0_CANGA, IWS1, SPT16, Q6FXB0_CANGA, Q6FXJ9_CANGA
Cytochrome b5-like heme/steroid binding domain, and Regulation of transcription from RNA polymerase II promoter in response to hypoxia: Q6FN36_CANGA, Q6FU10_CANGA, Q6FU29_CANGA, DAP1, SCS7
Mixed, incl. EKC/KEOPS complex, and Beta-phosphoglucomutase activity: B4UN00_CANGA, Q6FIN9_CANGA, RHR2, Q6FIU6_CANGA, QRI7, KAE1, Q6FN30_CANGA, Q6FQC6_CANGA, Q6FQI9_CANGA, Q6FQQ9_CANGA, GCY1, Q6FSN9_CANGA, BUD32, GON7, CGI121
Beta-phosphoglucomutase activity, and Glycerol to glycerone phosphate metabolic process: RHR2, Q6FIU6_CANGA, Q6FQI9_CANGA, GCY1, Q6FSN9_CANGA
EKC/KEOPS complex, and Gcp-like domain: B4UN00_CANGA, QRI7, KAE1, BUD32, GON7, CGI121
RNA Polymerase II Transcription Elongation: Q6FJW9_CANGA, POB3, SPT6, RPB2, Q6FM80_CANGA, SPT4, Q6FPE2_CANGA, Q6FPN4_CANGA, RPB5, Q6FQE5_CANGA, Q6FQQ4_CANGA, RPB1, RTF1, SPT5, RPB9, Q6FT27_CANGA, Q6FUK8_CANGA, Q6FVE8_CANGA, Q6FVS0_CANGA, IWS1, SPT16, Q6FXB0_CANGA, Q6FXJ9_CANGA
Transcription, RNA-templated, and DSIF complex: Q6FJW9_CANGA, SPT6, RPB2, SPT4, Q6FPN4_CANGA, RPB5, Q6FQE5_CANGA, Q6FQQ4_CANGA, RPB1, SPT5, RPB9, Q6FT27_CANGA, Q6FUK8_CANGA, Q6FVE8_CANGA, Q6FVS0_CANGA, IWS1
Microbody membrane, and Acyltransferase ChoActase/COT/CPT: Q6FIW1_CANGA, Q6FJ57_CANGA, PEX10, PEX12, FMP46, Q6FJZ4_CANGA, PEX3, INP1, Q6FLZ8_CANGA, PEX5, PEX17, Q6FMZ0_CANGA, Q6FMZ6_CANGA, Q6FN02_CANGA, Q6FN92_CANGA, PEX8, Q6FNG6_CANGA, PEX5B, Q6FPV8_CANGA, PEX4, Q6FQ85_CANGA, PEX2, Q6FQI5_CANGA, PEX1, PEX23, PEX21, PEX15, PEX14, Q6FVX5_CANGA, PEX11, PEX6, Q6FWA9_CANGA, PEX19, Q6FWG6_CANGA, Q6FWK2_CANGA, PEX7, SYM1, Q6FXM7_CANGA, Q6FXP8_CANGA, Q6FXQ6_CANGA, PEX13
Microbody membrane, and Mpv17/PMP22: Q6FIW1_CANGA, PEX10, PEX12, FMP46, Q6FJZ4_CANGA, PEX3, INP1, PEX5, PEX17, Q6FMZ0_CANGA, Q6FMZ6_CANGA, Q6FN02_CANGA, PEX8, PEX5B, Q6FPV8_CANGA, PEX4, PEX2, Q6FQI5_CANGA, PEX1, PEX23, PEX21, PEX15, PEX14, Q6FVX5_CANGA, PEX11, PEX6, PEX19, Q6FWG6_CANGA, PEX7, SYM1, Q6FXP8_CANGA, PEX13
